Organism: Aegilops tauschii
Source: MapMan bin assignment (PLAZA 5.0)

Ubiquitin conjugating component Pex4 (1):
AET5Gv20831200

Ubiquitin ligase component Pex12 (1):
AET1Gv20379400

Membrane anchor component Pex22 (2):
AET2Gv21205600, AET2Gv21056000

MapMan bin: Protein translocation > peroxisome > importomer translocation system > receptor monoubiquitination system
Identifier: 23.4.1.3
Parent bin: Protein translocation > peroxisome > importomer translocation system
Child terms with annotated genes: Protein translocation > peroxisome > importomer translocation system > receptor monoubiquitination system > ubiquitin conjugating component Pex4 (1); Protein translocation > peroxisome > importomer translocation system > receptor monoubiquitination system > ubiquitin ligase component Pex12 (1); Protein translocation > peroxisome > importomer translocation system > receptor monoubiquitination system > membrane anchor component Pex22 (2)
